Glycolysis in Altererythrobacter xiamenensis

Class: Carbohydrate degradation. Proteins placed by automatic annotation (unreviewed entries).

Sub-pathway: D-glyceraldehyde 3-phosphate and glycerone phosphate from D-glucose
Step 2 of 4: glucose-6-phosphate isomerase (EC 5.3.1.9). Genes: pgi (SAMN06297468_2456, A0A1Y6FNY0)
  alpha-D-glucose 6-phosphate = beta-D-fructose 6-phosphate [RHEA:11816]

Sub-pathway: D-glyceraldehyde 3-phosphate from glycerone phosphate
Step 1 of 1: triose-phosphate isomerase (EC 5.3.1.1). Genes: tpiA (SAMN06297468_2779, A0A1Y6FQ01)
  D-glyceraldehyde 3-phosphate = dihydroxyacetone phosphate [RHEA:18585]

Sub-pathway: pyruvate from D-glyceraldehyde 3-phosphate
Step 2 of 5: phosphoglycerate kinase (EC 2.7.2.3). Genes: pgk (SAMN06297468_2553, A0A1Y6FM87)
  (2R)-3-phosphoglycerate + ATP = (2R)-3-phospho-glyceroyl phosphate + ADP [RHEA:14801]
Step 3 of 5: phosphoglycerate mutase (2,3-diphosphoglycerate-dependent) (EC 5.4.2.11); phosphoglycerate mutase (2,3-diphosphoglycerate-independent) (EC 5.4.2.12). Genes: gpmA (SAMN06297468_1361, A0A1Y6F2U3)
  (2R)-2-phosphoglycerate = (2R)-3-phosphoglycerate [RHEA:15901]
Step 4 of 5: phosphopyruvate hydratase (EC 4.2.1.11). Genes: eno (SAMN06297468_2648, A0A1Y6FHL0)
  (2R)-2-phosphoglycerate = phosphoenolpyruvate + H2O [RHEA:10164]
Step 5 of 5: pyruvate kinase (EC 2.7.1.40). Genes: SAMN06297468_1567 (A0A1Y6F4B8)
  pyruvate + ATP = phosphoenolpyruvate + ADP + H(+) [RHEA:18157]

Not placed at a step:
Other members. Genes: SAMN06297468_2557 (A0A1Y6FHJ5)
